One subsystem of AGORA2 Fusobacterium nucleatum subsp polymorphum ATCC 10953, a genome-scale metabolic model of Fusobacterium nucleatum subsp polymorphum ATCC 10953, version 2.01: 16 reactions and 5 genes.

1. 2-hydroxyglutarate dehydrogenase, EC 1.1.99.2
   2-Oxoglutarate + H+ + NADH <-> 2-hydroxyglutarate + NAD+  (cytosol)

2. (E)-Glutaconate CoA-transferase (2-hydroxyglutarate), EC 2.8.3.12
   2-hydroxyglutarate + Acetyl-CoA + H+ <-> 2-hydroxyglutaryl-CoA + Acetate  (cytosol)

3. 2-hydroxyglutaryl-CoA dehydratase
   2-hydroxyglutaryl-CoA -> Glutaconoyl-CoA + H2O  (cytosol)

4. Glutaconyl-CoA decarboxylase, periplasmatic
   Glutaconoyl-CoA [cytosol] + Sodium [cytosol] -> crotonoyl-CoA(4-) [cytosol] + CO2 [cytosol] + Sodium [periplasm]

5. acyl-CoA dehydrogenase (butanoyl-CoA)
   crotonoyl-CoA(4-) + H+ + NADH -> Butanoyl-CoA + NAD+  (cytosol)

6. butyrate---acetoacetate CoA-transferase, EC 2.8.3.9
   Acetoacetate + Butanoyl-CoA <-> Acetoacetyl-CoA + Butyrate  (cytosol)
   Genes: FNP_RS05115 or FNP_RS05120

7. acetoacetyl-CoA reductase reversible
   Acetoacetyl-CoA + H+ + NADPH -> (S)-3-hydroxybutanoyl-CoA(4-) + NADP+  (cytosol)
   Genes: (AT688_RS05880 [WP_005896790.1] or FNP_RS05925) or (AT688_RS05880 [WP_005896790.1] or FNP_RS05925)

8. Butanal:NAD+ oxidoreductase, EC 1.2.1.10, 1.2.1.57, 1.2.1.87
   Butanal + CoA + NAD+ <-> Butanoyl-CoA + H+ + NADH  (cytosol)

9. Butyryl-CoA:acetate CoA-transferase, EC 2.8.3.8
   Acetate + Butanoyl-CoA -> Acetyl-CoA + Butyrate  (cytosol)

10. 3-keto-5-aminohexanoate cleavage enzyme
   3-keto-5-aminohexanoate + Acetyl-CoA -> L-3-Aminobutyryl-CoA + Acetoacetate  (cytosol)

11. acetyl-CoA: 4-hydroxybutanoate CoA transferase, EC 2.8.3.-
   4-Hydroxybutanoate + Acetyl-CoA <-> 4-Hydroxybutyryl-CoA + Acetate  (cytosol)
   Genes: FNP_RS00640

12. (E)-Glutaconate CoA-transferase (glutarate), EC 2.8.3.12
   Acetyl-CoA + Glutarate <-> Acetate + glutaryl-CoA(5-)  (cytosol)

13. Glutaryl-CoA dehydrogenase, EC 1.3.99.32
   FAD + glutaryl-CoA(5-) + H+ -> FADH2 + Glutaconoyl-CoA  (cytosol)

14. glutaryl-CoA dehydrogenase, EC 1.3.8.6
   FAD + glutaryl-CoA(5-) + H+ -> crotonoyl-CoA(4-) + CO2 + FADH2  (cytosol)

15. Conversion of crotonoyl-CoA to butyryl-CoA by Bcd-Etf complex
   crotonoyl-CoA(4-) + Oxidized ferredoxin + 2 H+ + 2 NADH <-> Butanoyl-CoA + Reduced ferredoxin + 2 NAD+  (cytosol)

16. Ferredoxin:NAD oxidoreductase, generating a proton motive force, periplasmatic
   Reduced ferredoxin [cytosol] + NAD+ [cytosol] <-> Oxidized ferredoxin [cytosol] + H+ [periplasm] + NADH [cytosol]

Subsystem: Butanoate metabolism